Organism: Arabidopsis thaliana
Source: MapMan bin assignment (Mercator4 X4, Ensembl Plants 39)

Genes assigned to this bin (1):
- AT3G46960 (RNA helicase, ATP-dependent, SK12/DOB1 protein)

MapMan bin: RNA processing > RNA decay > exosome complex > associated co-factors > SUPERKILLER (SKI) regulation complex > SKI2 RNA helicase component
Identifier: 16.8.1.2.4.1
Parent bin: RNA processing > RNA decay > exosome complex > associated co-factors > SUPERKILLER (SKI) regulation complex
